# Carbohydrate metabolism > galactose metabolism > D-galactokinase

Organism: Lupinus albus
Source: MapMan bin assignment (PLAZA 5.0)

Genes assigned to this bin (2):
- Lalb_Chr07g0181971
- Lalb_Chr12g0200801

Identifier: 3.7.1
Parent bin: Carbohydrate metabolism > galactose metabolism
